Vitamin B6 metabolism in Brachyspira aalborgi PC2777IV
Subsystem of AGORA2 Brachyspira aalborgi PC2777IV, a genome-scale metabolic model of Brachyspira aalborgi PC2777IV, version 2.01. It holds 10 reactions and 6 genes.

1. 4-Hydroxy-L-threonine synthase, EC 4.2.3.1
   Water + O-Phospho-4-hydroxy-L-threonine → 4-Hydroxy-L-threonine + hydrogenphosphate  (cytosol)
   Genes: Brachyspira_aalborgi_PC2777IV__.RAST.CDS.358 or Brachyspira_aalborgi_PC2777IV__.RAST.CDS.860

2. Erythrose 4-phosphate dehydrogenase, EC 1.2.1.72
   D-Erythrose 4-phosphate + Water + Nicotinamide adenine dinucleotide ⇌ 4-Phospho-D-erythronate + 2 proton + Nicotinamide adenine dinucleotide - reduced  (cytosol)
   Genes: Brachyspira_aalborgi_PC2777IV__.RAST.CDS.1997

3. NAD-dependent threonine 4-phosphate dehydrogenase, EC 1.1.1.262
   Nicotinamide adenine dinucleotide + O-Phospho-4-hydroxy-L-threonine ⇌ 2-Amino-3-oxo-4-phosphonooxybutyrate + proton + Nicotinamide adenine dinucleotide - reduced  (cytosol)
   Genes: Brachyspira_aalborgi_PC2777IV__.RAST.CDS.2071

4. Pyridoxine biosynthesis glutamine amidotransferase, EC 2.4.2.-
   Glyceraldehyde 3-phosphate + L-glutamine + D-ribulose 5-phosphate(2-) → L-glutamate + 3 Water + proton + hydrogenphosphate + Pyridoxal 5-phosphate  (cytosol)

5. Pyridoxamine Kinase, EC 2.7.1.35
   ATP + Pyridoxamine → ADP + proton + Pyridoxamine 5-phosphate  (cytosol)
   Genes: Brachyspira_aalborgi_PC2777IV__.RAST.CDS.386

6. Pyridoxamine 5-Phosphate Oxidase, EC 1.4.3.5
   Water + O2 + Pyridoxamine 5-phosphate → Hydrogen peroxide + Ammonium + Pyridoxal 5-phosphate  (cytosol)
   Genes: Brachyspira_aalborgi_PC2777IV__.RAST.CDS.247

7. Pyridoxal Kinase, EC 2.7.1.35
   ATP + Pyridoxal → ADP + proton + Pyridoxal 5-phosphate  (cytosol)
   Genes: Brachyspira_aalborgi_PC2777IV__.RAST.CDS.386

8. Pyridoxine Kinase, EC 2.7.1.35
   ATP + Pyridoxine → ADP + proton + Pyridoxine 5-phosphate  (cytosol)
   Genes: Brachyspira_aalborgi_PC2777IV__.RAST.CDS.386

9. Pyridoxine 5-Phosphate Oxidase, EC 1.4.3.5
   O2 + Pyridoxine 5-phosphate → Hydrogen peroxide + Pyridoxal 5-phosphate  (cytosol)
   Genes: Brachyspira_aalborgi_PC2777IV__.RAST.CDS.247

10. pyridoxine 5-phosphate oxidase (anaerboic, EC 1.4.3.5
   Nicotinamide adenine dinucleotide + Pyridoxine 5-phosphate → proton + Nicotinamide adenine dinucleotide - reduced + Pyridoxal 5-phosphate  (cytosol)

Genes: Brachyspira_aalborgi_PC2777IV__.RAST.CDS.358, Brachyspira_aalborgi_PC2777IV__.RAST.CDS.860, Brachyspira_aalborgi_PC2777IV__.RAST.CDS.1997, Brachyspira_aalborgi_PC2777IV__.RAST.CDS.247, Brachyspira_aalborgi_PC2777IV__.RAST.CDS.2071, Brachyspira_aalborgi_PC2777IV__.RAST.CDS.386